Gut microbiome atlas model msp_1177: Sphingolipid metabolism
Organism: unclassified Ruminococcaceae (metagenomic species pangenome msp_1177)
4 reactions.
The model file names no subsystems; reactions are grouped by the subsystem or pathway that their identifiers have in BiGG, VMH, KEGG or MetaCyc, so a group may be only a fragment of its pathway.

1. beta-D-Galactosyl-1,4-beta-D-glucosylceramide galactohydrolase, EC 3.2.1.23
   H2O + LacCer → beta D-Galactose + Glucocerebroside  (cytosol)

2. D-Glucosyl-N-acylsphingosine glucohydrolase, EC 3.2.1.45
   H2O + Glucocerebroside → D-Glucose + Ceramide  (cytosol)

3. beta-D-Galactosyl-1,4-beta-D-glucosylceramide galactohydrolase, EC 3.2.1.23
   H2O + LacCer → Galactose + Glucocerebroside  (cytosol)

4. Digalactosylceramide galactohydrolase, EC 3.2.1.22
   H2O + Digalactosylceramide → Galactose + Cerebroside  (cytosol)